Pyridoxal 5'-phosphate biosynthesis in Intrasporangium chromatireducens Q5-1

Class: Cofactor biosynthesis. Proteins placed by automatic annotation (unreviewed entries).

Member: pyridoxal 5'-phosphate synthase (glutamine hydrolyzing) (EC 4.3.3.6). Genes: pdxS (N864_01385, W9GM17)
  aldehydo-D-ribose 5-phosphate + D-glyceraldehyde 3-phosphate + L-glutamine = pyridoxal 5'-phosphate + L-glutamate + phosphate + 3 H2O + H(+) [RHEA:31507]
Member: pyridoxal 5'-phosphate synthase (glutamine hydrolyzing) (EC 4.3.3.6); glutaminase (EC 3.5.1.2). Genes: pdxT (N864_18055, W9GKX8)
  aldehydo-D-ribose 5-phosphate + D-glyceraldehyde 3-phosphate + L-glutamine = pyridoxal 5'-phosphate + L-glutamate + phosphate + 3 H2O + H(+) [RHEA:31507]
  L-glutamine + H2O = L-glutamate + NH4(+) [RHEA:15889]
